One subsystem of EMBL GEMs Solitalea canadensis DSM 3403, a genome-scale metabolic model of Solitalea canadensis DSM 3403: 3 reactions and 2 genes.
The model file names no subsystems; reactions are grouped by the subsystem or pathway that their identifiers have in BiGG, VMH, KEGG or MetaCyc, so a group may be only a fragment of its pathway.

reaction | equation | compartment | EC | gene rule | PMID
Glycine C acetyltransferase  irreversible | L-2-Amino-3-oxobutanoate + Coenzyme A → Acetyl-CoA + Glycine | cytosol | 2.3.1.37 | WP_014682671.1 | -
L-allo-Threonine Aldolase | L-Allo-threonine → Acetaldehyde + Glycine | cytosol | 4.1.2.5 | WP_014682545.1 | -
Threonine aldolase | L-Threonine → Acetaldehyde + Glycine | cytosol | 4.1.2.5 | WP_014682545.1 | -

Subsystem: Glycine, serine, alanine, and threonine metabolism